One subsystem of AGORA2 Lachnobacterium bovis AE2004, a genome-scale metabolic model of Lachnobacterium bovis AE2004, version 2.01: 12 reactions and 16 genes.
Reactions are grouped by the subsystem they have in other AGORA2 strains.

1. 1,4-beta-D-Glucan glucohydrolase, EC 3.2.1.21
   cellobiose + H2O -> 2 D-glucose  (cytoplasm)
   Genes: Lachnobacterium_bovis_AE2004__.RAST.CDS.1233 or Lachnobacterium_bovis_AE2004__.RAST.CDS.2329 or Lachnobacterium_bovis_AE2004__.RAST.CDS.2332
   MetaNetX MNXR6106

2. beta-glucosidase (methyl-alpha-D-glucoside), EC 3.2.1.21
   H2O + alpha-Methyl-D-glucoside <-> D-glucose + methanol  (cytoplasm)
   Genes: Lachnobacterium_bovis_AE2004__.RAST.CDS.2329 or Lachnobacterium_bovis_AE2004__.RAST.CDS.1233 or Lachnobacterium_bovis_AE2004__.RAST.CDS.2332
   MetaNetX MNXR94312

3. beta-glucosidase, EC 3.2.1.21
   H2O + beta-Methylglucoside <-> D-glucose + methanol  (cytoplasm)
   Genes: Lachnobacterium_bovis_AE2004__.RAST.CDS.2329 or Lachnobacterium_bovis_AE2004__.RAST.CDS.1233 or Lachnobacterium_bovis_AE2004__.RAST.CDS.2332
   MetaNetX MNXR94313

4. beta-fructofuranosidase, EC 3.2.1.26
   H2O + Sucrose 6-phosphate -> D-Fructose + D-Glucose 6-phosphate  (cytoplasm)
   Genes: Lachnobacterium_bovis_AE2004__.RAST.CDS.2052 or Lachnobacterium_bovis_AE2004__.RAST.CDS.1786 or Lachnobacterium_bovis_AE2004__.RAST.CDS.559
   MetaNetX MNXR82862

5. glycogen synthase (ADPGlc), EC 2.4.1.21
   ADP alpha-D-glucoside(2-) -> ADP + Glycogen + H+  (cytoplasm)
   Genes: Lachnobacterium_bovis_AE2004__.RAST.CDS.142 or Lachnobacterium_bovis_AE2004__.RAST.CDS.1231 or Lachnobacterium_bovis_AE2004__.RAST.CDS.2236 or Lachnobacterium_bovis_AE2004__.RAST.CDS.143
   MetaNetX MNXR80378

6. glycogen phosphorylase
   Glycogen + phosphate -> D-Glucose 1-phosphate  (cytoplasm)
   Genes: Lachnobacterium_bovis_AE2004__.RAST.CDS.1465 or Lachnobacterium_bovis_AE2004__.RAST.CDS.1499
   MetaNetX MNXR93939

7. maltose-6-phosphate hydrolase, EC 3.2.1.122
   H2O + Maltose 6-phosphate -> D-Glucose 6-phosphate + D-glucose  (cytoplasm)
   MetaNetX MNXR93691

8. maltose trehalose isomerase, EC 5.4.99.16
   Trehalose <-> Maltose  (cytoplasm)
   Genes: Lachnobacterium_bovis_AE2004__.RAST.CDS.328
   MetaNetX MNXR3648

9. Amylomaltase (maltotriose), EC 2.4.1.25
   Maltose + maltotriose -> D-glucose + Maltotetraose  (cytoplasm)
   Genes: Lachnobacterium_bovis_AE2004__.RAST.CDS.2281 or Lachnobacterium_bovis_AE2004__.RAST.CDS.461 or Lachnobacterium_bovis_AE2004__.RAST.CDS.2054
   MetaNetX MNXR94163

10. Amylomaltase (maltotetraose), EC 2.4.1.25
   Maltose + Maltotetraose -> D-glucose + maltopentaose  (cytoplasm)
   Genes: Lachnobacterium_bovis_AE2004__.RAST.CDS.2281 or Lachnobacterium_bovis_AE2004__.RAST.CDS.461 or Lachnobacterium_bovis_AE2004__.RAST.CDS.2054
   MetaNetX MNXR94164

11. Amylomaltase (maltopentaose), EC 2.4.1.25
   Maltose + maltopentaose -> D-glucose + Maltohexaose  (cytoplasm)
   Genes: Lachnobacterium_bovis_AE2004__.RAST.CDS.2054 or Lachnobacterium_bovis_AE2004__.RAST.CDS.461 or Lachnobacterium_bovis_AE2004__.RAST.CDS.2281
   MetaNetX MNXR94165

12. Amylomaltase (maltohexaose), EC 2.4.1.25
   Maltose + Maltohexaose -> D-glucose + maltoheptaose  (cytoplasm)
   Genes: Lachnobacterium_bovis_AE2004__.RAST.CDS.2054 or Lachnobacterium_bovis_AE2004__.RAST.CDS.461 or Lachnobacterium_bovis_AE2004__.RAST.CDS.2281
   MetaNetX MNXR94166

Subsystem: Starch and sucrose metabolism